NAD Metabolism in Riemerella columbipharyngis DSM 24015
Subsystem of EMBL GEMs Riemerella columbipharyngis DSM 24015, a genome-scale metabolic model of Riemerella columbipharyngis DSM 24015. It holds 6 reactions and 6 genes.
The model file names no subsystems; reactions are grouped by the subsystem or pathway that their identifiers have in BiGG, VMH, KEGG or MetaCyc, so a group may be only a fragment of its pathway.

1. Nicotinate-mononucleotide adenylyltransferase, EC 6.3.5.1
   ATP + Deamino-NAD+ + L-Glutamine + H2O -> AMP + L-Glutamate + H+ + Nicotinamide adenine dinucleotide + Diphosphate  (cytosol)
   Genes: WP_092735867.1

2. Nicotinamide ribonucleotide phosphohydrolase, EC 3.1.3.5
   H2O + NMN -> Phosphate + N Ribosylnicotinamide C11H15N2O5  (cytosol)
   Genes: WP_092735603.1 or WP_092736406.1 or WP_092736515.1

3. Purine nucleoside phosphorylase, EC 2.4.2.1
   Phosphate + N Ribosylnicotinamide C11H15N2O5 <-> H+ + Nicotinamide + Alpha-D-Ribose 1-phosphate  (cytosol)
   Genes: WP_092735844.1 or WP_092736315.1

4. Nucleotide phosphatase, EC 2.4.2.1
   H+ + Nicotinate + Alpha-D-Ribose 1-phosphate -> Phosphate + Nicotinate D-ribonucleoside  (cytosol)
   Genes: WP_092735844.1

5. Nicotinate D-ribonucleotide synthase (ATP), EC 2.7.1.173
   ATP + Nicotinate D-ribonucleoside -> ADP + H+ + Nicotinate D-ribonucleotide  (cytosol)
   Genes: WP_092735603.1 or WP_092736406.1

6. 5'-nucleotidase, EC 3.1.3.5
   H2O + Nicotinate D-ribonucleotide -> Phosphate + Nicotinate D-ribonucleoside  (cytosol)
   Genes: WP_092735603.1 or WP_092736515.1